A KEGG organism pathway
Organism: Marilutibacter maris (Prokaryotes > Bacteria > other Gammaproteobacteria > Marilutibacter)
Genes are placed on KEGG's reference pathway by orthology. The organism may not use every step.

[Genes]
C9I47_0407: RNA polymerase subunit sigma-70 [K03086]
C9I47_0833: RNA polymerase sigma54 factor [K03092]

The pathway described above: Flagellar assembly - Marilutibacter maris
KEGG pathway lmb02040
Class: Cellular Processes > Cell motility
